folate cycle metabolic pathway
Canis lupus familiaris, Rat Genome Database Pathway Ontology annotations

The folate cycle metabolic pathway sums up the uptake and transport of folates, the processing and interconversion reactions of folate compounds. The folate cycle and the folate mediate one-carbon transfer pathways are part of folate metabolism.

Identifier: PW:0001207
Parent terms: part of folate metabolic pathway
Child terms with annotated genes: altered folate cycle metabolic pathway (8)
Evidence codes: ISO sequence orthology

Genes annotated directly (25):
- SLC19A1 (solute carrier family 19 member 1): ISO PMID:20814827
- MTHFD2 (methylenetetrahydrofolate dehydrogenase (NADP+ dependent) 2, methenyltetrahydrofolate cyclohydrolase): ISO PMID:20645850
- AMT (aminomethyltransferase): ISO PMID:20645850
- SLC46A1 (solute carrier family 46 member 1): ISO PMID:20814827
- LOC609612 (folate receptor alpha): ISO PMID:22108709
- ALDH1L1 (aldehyde dehydrogenase 1 family member L1): ISO PMID:22353665
- DMGDH (dimethylglycine dehydrogenase): ISO PMID:20645850
- SLC25A32 (solute carrier family 25 member 32): ISO PMID:22332074
- GGH (gamma-glutamyl hydrolase): ISO PMID:16859665
- MTR (5-methyltetrahydrofolate-homocysteine methyltransferase): ISO PMID:22108709
- DHFR (dihydrofolate reductase): ISO PMID:22108709
- SARDH (sarcosine dehydrogenase): ISO PMID:20645850
- FPGS (folylpolyglutamate synthase): ISO PMID:16859665
- GLDC (glycine decarboxylase): ISO PMID:20645850
- DLD (dihydrolipoamide dehydrogenase): ISO PMID:20645850
- SHMT1 (serine hydroxymethyltransferase 1): ISO PMID:22108709
- MTHFD1L (methylenetetrahydrofolate dehydrogenase (NADP+ dependent) 1 like): ISO PMID:22108709
- MTHFD1 (methylenetetrahydrofolate dehydrogenase, cyclohydrolase and formyltetrahydrofolate synthetase 1): ISO PMID:22108709
- MTHFD2L (methylenetetrahydrofolate dehydrogenase (NADP+ dependent) 2 like): ISO PMID:22108709
- FOLH1B (folate hydrolase 1B): ISO PMID:16859665
- LOC476816 (folate receptor beta): ISO PMID:22108709
- MTHFR (methylenetetrahydrofolate reductase): ISO PMID:22108709
- MTRR (5-methyltetrahydrofolate-homocysteine methyltransferase reductase): ISO PMID:22108709
- GCSH (glycine cleavage system protein H): ISO PMID:20645850
- SHMT2 (serine hydroxymethyltransferase 2): ISO PMID:20645850
